Glycine biosynthesis in Roseovarius albus

Class: Amino-acid biosynthesis. Proteins placed by automatic annotation (unreviewed entries).

Sub-pathway: glycine from L-serine
Step 1 of 1: glycine hydroxymethyltransferase (EC 2.1.2.1). Genes: glyA1 (ROA7450_02745, A0A1X6ZKB0)
  (6R)-5,10-methylene-5,6,7,8-tetrahydrofolate + glycine + H2O = (6S)-5,6,7,8-tetrahydrofolate + L-serine [RHEA:15481]
